EMBL GEMs Litoreibacter janthinus DSM 26921: Arginine and proline metabolism
Organism: Litoreibacter janthinus DSM 26921
37 reactions and 29 genes.
The model file names no subsystems; reactions are grouped by the subsystem or pathway that their identifiers have in BiGG, VMH, KEGG or MetaCyc, so a group may be only a fragment of its pathway.

- N2-Acetyl-L-ornithine + H2O -> Acetate + Ornithine in the cytosol. Acetylornithine deacetylase (EC 3.5.1.16), encoded by WP_090218574.1.
- Carbamoyl phosphate + Ornithine <-> L-Citrulline + H+ + Phosphate in the cytosol. Ornithine carbamoyltransferase (EC 2.1.3.3), encoded by WP_090218889.1.
- L-Aspartate + ATP + L-Citrulline -> AMP + N(omega)-(L-Arginino)succinate + H+ + Diphosphate in the cytosol. Argininosuccinate synthase (EC 6.3.4.5), encoded by WP_090212116.1.
- N(omega)-(L-Arginino)succinate <-> L-Arginine + Fumarate in the cytosol. Argininosuccinate lyase (EC 4.3.2.1), encoded by WP_090211464.1.
- L-Arginine + Pyruvate <-> L-Alanine + 2-Oxoarginine in the cytosol. L Arginine pyruvate transaminase (EC 2.6.1.84), encoded by WP_090217570.1.
- H+ + 2-Oxoarginine -> CO2 + 4-Guanidinobutanal in the cytosol. Oxoarginine decarboxylase (EC 4.1.1.75), encoded by WP_090218108.1.
- H2O + Nicotinamide adenine dinucleotide + 4-Guanidinobutanal -> 2 H+ + Nicotinamide adenine dinucleotide - reduced + 4 Guanidinobutanoate in the cytosol. 4 Guanidinobutanoate (EC 1.2.1.54), no gene assigned.
- H2O + 4 Guanidinobutanoate -> 4-Aminobutanoate + Urea in the cytosol. 4-Guanidinobutanoate amidinohydrolase (EC 3.5.3.7), encoded by WP_090217163.1.
- L-Arginine + Succinyl-CoA -> Coenzyme A + H+ + N2-Succinyl-L-arginine in the cytosol. Arginine succinyltransferase (EC 2.3.1.109), no gene assigned.
- 2 H+ + 2 H2O + N2-Succinyl-L-arginine -> CO2 + 2 Ammonium + N2-Succinyl-L-ornithine in the cytosol. Succinylarginine dihydrolase (EC 3.5.3.23), encoded by WP_090218890.1.
- 2-Oxoglutarate + N2-Succinyl-L-ornithine -> L-Glutamate + N2-Succinyl-L-glutamate 5-semialdehyde in the cytosol. Succinylornithine transaminase (EC 2.6.1.81), encoded by WP_090218890.1.
- Acetyl-CoA + L-Glutamate -> N-Acetyl-L-glutamate + Coenzyme A + H+ in the cytosol. N-acetylglutamate synthase (EC 2.3.1.1), encoded by WP_090212450.1.
- N-Acetyl-L-glutamate + ATP -> N-Acetyl-L-glutamyl 5-phosphate + ADP in the cytosol. Acetylglutamate kinase (EC 2.7.2.8), encoded by WP_090219619.1.
- N-Acetyl-L-glutamate 5-semialdehyde + Nicotinamide adenine dinucleotide phosphate + Phosphate <-> N-Acetyl-L-glutamyl 5-phosphate + H+ + Nicotinamide adenine dinucleotide phosphate - reduced in the cytosol. N-acetyl-g-glutamyl-phosphate reductase (EC 1.2.1.38), no gene assigned.
- N2-Acetyl-L-ornithine + 2-Oxoglutarate <-> N-Acetyl-L-glutamate 5-semialdehyde + L-Glutamate in the cytosol. Acetylornithine transaminase (EC 2.6.1.11), encoded by WP_090218890.1.
- N-Acetyl-L-glutamate 5-semialdehyde + H2O -> Acetate + L-Glutamate 5-semialdehyde in the cytosol. N-acetylornithine deacetylase, encoded by WP_090218574.1.
- L-Glutamate 5-semialdehyde -> 1-Pyrroline-5-carboxylate + H+ + H2O in the cytosol. L-glutamate 5-semialdehyde dehydratase (spontaneous), spontaneous (no gene).
- 1-Pyrroline-5-carboxylate + 2 H2O + Nicotinamide adenine dinucleotide -> L-Glutamate + H+ + Nicotinamide adenine dinucleotide - reduced in the cytosol. 1-pyrroline-5-carboxylate dehydrogenase (EC 1.5.1.12), encoded by WP_090218990.1.
- ATP + L-Glutamate -> ADP + L-Glutamate 5-phosphate in the cytosol. Glutamate 5-kinase (EC 2.7.2.11), encoded by WP_090217391.1.
- L-Glutamate 5-phosphate + H+ + Nicotinamide adenine dinucleotide phosphate - reduced -> L-Glutamate 5-semialdehyde + Nicotinamide adenine dinucleotide phosphate + Phosphate in the cytosol. Glutamate-5-semialdehyde dehydrogenase (EC 1.2.1.41), encoded by WP_090217388.1.
- 1-Pyrroline-5-carboxylate + 2 H+ + Nicotinamide adenine dinucleotide phosphate - reduced -> Nicotinamide adenine dinucleotide phosphate + L-Proline in the cytosol. Pyrroline-5-carboxylate reductase (EC 1.5.1.2), encoded by WP_090214275.1.
- Flavin adenine dinucleotide oxidized + L-Proline -> 1-Pyrroline-5-carboxylate + Flavin adenine dinucleotide reduced + H+ in the cytosol. Proline dehydrogenase (EC 1.5.99.8), encoded by WP_090218990.1.
- 1-Pyrroline-5-carboxylate + 2 H+ + Nicotinamide adenine dinucleotide - reduced -> Nicotinamide adenine dinucleotide + L-Proline in the cytosol. Pyrroline-5-carboxylate reductase(nadh) (EC 1.5.99.8), encoded by WP_090214275.1.
- H2O + Nicotinamide adenine dinucleotide + N2-Succinyl-L-glutamate 5-semialdehyde -> 2 H+ + Nicotinamide adenine dinucleotide - reduced + N2-Succinyl-L-glutamate in the cytosol. Succinylglutamic semialdehyde dehydrogenase (EC 1.2.1.71), no gene assigned.
- H2O + N2-Succinyl-L-glutamate -> L-Glutamate + Succinate in the cytosol. Succinylglutamate desuccinylase (EC 3.5.1.96), no gene assigned.
- Ornithine -> Ammonium + L-Proline in the cytosol. Ornithine cyclodeaminase (EC 4.3.1.12), encoded by WP_090211810.1 or WP_090220103.1.
- H+ + Ornithine -> CO2 + Putrescine in the cytosol. Ornithine Decarboxylase (EC 4.1.1.17), encoded by WP_090218594.1.
- 2-Oxoglutarate + Putrescine -> 4-Aminobutanal + L-Glutamate in the cytosol. Putrescine Transaminase (EC 2.6.1.82), no gene assigned.
- 4-Aminobutanal + H2O + Nicotinamide adenine dinucleotide -> 4-Aminobutanoate + 2 H+ + Nicotinamide adenine dinucleotide - reduced in the cytosol. Aminobutyraldehyde dehydrogenase (EC 1.2.1.3), encoded by WP_090219457.1.
- 2-Oxoglutarate + Ornithine -> L-Glutamate + L-Glutamate 5-semialdehyde in the cytosol. Ornithine transaminase (EC 2.6.1.13), encoded by WP_090218890.1.
- Agmatine + H2O -> Putrescine + Urea in the cytosol. Agmatinase (EC 3.5.3.11), encoded by WP_090217161.1.
- H2O + L-Prolinylglycine -> Glycine + L-Proline in the cytosol. Aminopeptidase (pro-gly), encoded by WP_090212185.1 or WP_090215489.1 or WP_090216719.1.
- L-Arginine + H+ -> Agmatine + CO2 in the periplasm. Arginine decarboxylase (EC 4.1.1.19), no gene assigned.
- 2 ATP + L-Glutamine + H2O + Bicarbonate -> 2 ADP + Carbamoyl phosphate + L-Glutamate + 2 H+ + Phosphate in the cytosol. Carbamoyl-phosphate synthase (glutamine-hydrolysing) (EC 6.3.5.5), encoded by WP_090214291.1 or WP_090218064.1 or (WP_090214291.1 and WP_090218064.1).
- H+ + Nicotinamide adenine dinucleotide - reduced + Succinic semialdehyde <-> Gamma-hydroxybutyrate + Nicotinamide adenine dinucleotide in the cytosol. Gamma-hydroxybutyrate dehydrogenase (NADH) (EC 1.1.1.61), encoded by WP_090220054.1.
- H2O + Nicotinamide adenine dinucleotide + Succinic semialdehyde -> 2 H+ + Nicotinamide adenine dinucleotide - reduced + Succinate in the cytosol. Succinate-semialdehyde dehydrogenase (NAD) (EC 1.2.1.24), encoded by WP_090213173.1 or WP_090216206.1 or WP_090217295.1.
- H2O + Nicotinamide adenine dinucleotide phosphate + Succinic semialdehyde -> 2 H+ + Nicotinamide adenine dinucleotide phosphate - reduced + Succinate in the cytosol. Succinate-semialdehyde dehydrogenase (NADP) (EC 1.2.1.79), encoded by WP_090212820.1 or WP_090213173.1 or WP_090216206.1.